Gut microbiome atlas model msp_1546: Biosynthesis of unsaturated fatty acids
Organism: Muribaculaceae bacterium sp4 (metagenomic species pangenome msp_1546)
6 reactions.
The model file names no subsystems; reactions are grouped by the subsystem or pathway that their identifiers have in BiGG, VMH, KEGG or MetaCyc, so a group may be only a fragment of its pathway.

1. rxn07573, EC 1.1.1.-
   NADPH + H+ + 3-Oxostearoyl-CoA -> NADP + 3-Hydroxystearoyl-CoA  (cytosol)

2. fatty-acid-CoA thioesterase (octadecanoate), EC 3.1.2.2
   H2O + strcoa -> CoA + H+ + ocdca  (cytosol)

3. Oleoyl-CoA hydrolase, EC 3.1.2.2
   H2O + Oleoyl-CoA -> CoA + H+ + Oleate  (cytosol)

4. Linoleoyl-CoA hydrolase, EC 3.1.2.2
   H2O + Linoleoyl-CoA -> CoA + H+ + Linoleate  (cytosol)

5. rxn11713, EC 3.1.2.2
   H2O + alpha-Linolenoyl-CoA -> CoA + H+ + Linolenate  (cytosol)

6. rxn11716, EC 3.1.2.2
   H2O + gamma-Linolenoyl-CoA -> CoA + H+ + Gamolenic acid  (cytosol)